Mycolic acid biosynthesis in Kineococcus xinjiangensis

Class: Lipid metabolism. Proteins placed by automatic annotation (unreviewed entries).

Member: enoyl-[acyl-carrier-protein] reductase (NADH) (EC 1.3.1.9). Genes: CLV92_105278 (A0A2S6IQ00)
  a 2,3-saturated acyl-[ACP] + NAD(+) = a (2E)-enoyl-[ACP] + NADH + H(+) [RHEA:10240]
